Organism: Thermomonospora echinospora. Proteins placed by automatic annotation (unreviewed entries).

Sub-pathway: ppGpp from GTP
Step 1 of 2: GTP diphosphokinase (EC 2.7.6.5). Genes: SAMN04489712_12360 (A0A1H6DX59)
  GTP + ATP = guanosine 3'-diphosphate 5'-triphosphate + AMP [RHEA:22088]

Pathway: ppGpp biosynthesis (purine metabolism) in Thermomonospora echinospora.
